L-homocysteine biosynthesis in Venturia nashicola

Class: Amino-acid biosynthesis. Proteins placed by automatic annotation (unreviewed entries).

Sub-pathway: L-homocysteine from S-adenosyl-L-homocysteine
Step 1 of 1: adenosylhomocysteinase (EC 3.13.2.1). Genes: E6O75_ATG05095 (A0A4Z1P1T3)
  S-adenosyl-L-homocysteine + H2O = L-homocysteine + adenosine [RHEA:21708]
